# Aminobenzoate degradation - Sphingomonas paeninsulae
KEGG pathway spha00627
Organism: Sphingomonas paeninsulae (Prokaryotes > Bacteria > Alphaproteobacteria > Sphingomonas)
Projected from a reference pathway through KEGG orthologs, so not all of it need apply to this organism.
Class: Metabolism > Xenobiotics biodegradation and metabolism

[Reactions]
- Crotonoyl-CoA => (S)-3-Hydroxybutanoyl-CoA. (S)-3-Hydroxybutanoyl-CoA <=> Crotonoyl-CoA + H2O (R03026, EC 4.2.1.17). Catalysed by enoyl-CoA hydratase: D3Y57_08170.
- Thiobenzamide => Thiobenzamide S-oxide. Thiobenzamide + Oxygen + NADPH + H+ <=> Thiobenzamide S-oxide + NADP+ + H2O (R07836, EC 1.14.13.-). Catalysed by monooxygenase: D3Y57_05685.
- Thiobenzamide S-oxide => Thiobenzamide S,S-dioxide. Thiobenzamide S-oxide + NADPH + H+ + Oxygen <=> Thiobenzamide S,S-dioxide + NADP+ + H2O (R07837, EC 1.14.13.-). Catalysed by monooxygenase: D3Y57_05685.
- Benzamide => Benzoate. Benzamide + H2O <=> Benzoate + Ammonia (R05590, EC 3.5.1.4). Catalysed by amidase: D3Y57_09490.
